Solute transport > carrier-mediated transport > MFS superfamily > SP family > monosaccharide transporter (ERD6)
Elaeis guineensis, MapMan bin assignment (PLAZA 5.0)

Identifier: 24.2.2.1.5
Parent bin: Solute transport > carrier-mediated transport > MFS superfamily > SP family

Genes assigned to this bin (1):
- p5.00_sc00010_p0175
